Protein lipoylation via endogenous pathway in Gemmata massiliana

Class: Protein modification. Proteins placed by automatic annotation (unreviewed entries).

Sub-pathway: protein N(6)-(lipoyl)lysine from octanoyl-[acyl-carrier-protein]
Step 1 of 2: lipoyl(octanoyl) transferase (EC 2.3.1.181). Genes: SOIL9_17640 (A0A6P2D8X9)
  octanoyl-[ACP] + L-lysyl-[protein] = N(6)-octanoyl-L-lysyl-[protein] + holo-[ACP] + H(+) [RHEA:17665]
Step 2 of 2: lipoyl synthase (EC 2.8.1.8). Genes: lipA (SOIL9_17630, A0A6P2D3R6)
  [[Fe-S] cluster scaffold protein carrying a second [4Fe-4S](2+) cluster] + N(6)-octanoyl-L-lysyl-[protein] + 2 oxidized [2Fe-2S]-[ferredoxin] + 2 S-adenosyl-L-methionine + 4 H(+) = [[Fe-S] cluster scaffold protein] + N(6)-[(R)-dihydrolipoyl]-L-lysyl-[protein] + 4 Fe(3+) + 2 hydrogen sulfide + 2 5'-deoxyadenosine + 2 L-methionine + 2 reduced [2Fe-2S]-[ferredoxin] [RHEA:16585]
